Organism: Actinomadura citrea. Proteins placed by automatic annotation (unreviewed entries).

Sub-pathway: (S)-ureidoglycolate from allantoate (aminidohydrolase route)
Step 1 of 1: allantoicase (EC 3.5.3.4). Genes: alc (BJ999_002199, A0A7Y9KDB8)
  allantoate + H2O = (S)-ureidoglycolate + urea [RHEA:11016]

Pathway: (S)-allantoin degradation (nitrogen metabolism) in Actinomadura citrea.
